# Citrate cycle (TCA cycle) - Candidatus Enterovibrio altilux
KEGG pathway elux00020
Organism: Candidatus Enterovibrio altilux (Prokaryotes > Bacteria > other Gammaproteobacteria > Enterovibrio)
The steps and any description are KEGG's general ones. This genome's genes are matched to them by orthology.
Class: Metabolism > Carbohydrate metabolism

## Citrate cycle (TCA cycle, Krebs cycle) (module M00009, complete in this genome)
(1) Acetyl-CoA + Oxaloacetate <=> Citrate. Citrate + CoA <=> Acetyl-CoA + H2O + Oxaloacetate (R00351, EC 2.3.3.1). Catalysed by citrate synthase: BTN50_1973.
(2) Citrate <=> Isocitrate. Citrate <=> cis-Aconitate + H2O (R01325, EC 4.2.1.3). Catalysed by aconitate hydratase 2 / 2-methylisocitrate dehydratase: BTN50_2110. Then: Isocitrate <=> cis-Aconitate + H2O (R01900, EC 4.2.1.3). Catalysed by aconitate hydratase 2 / 2-methylisocitrate dehydratase: BTN50_2110. Alternatively: Citrate <=> Isocitrate (R01324, EC 4.2.1.3). Catalysed by aconitate hydratase 2 / 2-methylisocitrate dehydratase: BTN50_2110.
(3) Isocitrate => 2-Oxoglutarate. Isocitrate + NADP+ <=> Oxalosuccinate + NADPH + H+ (R01899, EC 1.1.1.42). Catalysed by isocitrate dehydrogenase: BTN50_0400. Then: Oxalosuccinate <=> 2-Oxoglutarate + CO2 (R00268, EC 1.1.1.42). Catalysed by isocitrate dehydrogenase: BTN50_0400. Alternatively: Isocitrate + NADP+ <=> 2-Oxoglutarate + CO2 + NADPH + H+ (R00267, EC 1.1.1.42). Catalysed by isocitrate dehydrogenase: BTN50_0400.
(4) 2-Oxoglutarate + Enzyme N6-(lipoyl)lysine => [Dihydrolipoyllysine-residue succinyltransferase] S-succinyldihydrolipoyllysine. 2-Oxoglutarate + Thiamin diphosphate <=> 3-Carboxy-1-hydroxypropyl-ThPP + CO2 (R00621, EC 1.2.4.2). Catalysed by 2-oxoglutarate dehydrogenase E1 component: BTN50_1979. Then: 3-Carboxy-1-hydroxypropyl-ThPP + Enzyme N6-(lipoyl)lysine <=> [Dihydrolipoyllysine-residue succinyltransferase] S-succinyldihydrolipoyllysine + Thiamin diphosphate (R03316, EC 1.2.4.2). Catalysed by 2-oxoglutarate dehydrogenase E1 component: BTN50_1979. Alternatively: 2-Oxoglutarate + Enzyme N6-(lipoyl)lysine <=> [Dihydrolipoyllysine-residue succinyltransferase] S-succinyldihydrolipoyllysine + CO2 (R01700, EC 1.2.4.2). Catalysed by 2-oxoglutarate dehydrogenase E1 component: BTN50_1979.
(5) [Dihydrolipoyllysine-residue succinyltransferase] S-succinyldihydrolipoyllysine <=> Succinyl-CoA + Enzyme N6-(dihydrolipoyl)lysine. Succinyl-CoA + Enzyme N6-(dihydrolipoyl)lysine <=> CoA + [Dihydrolipoyllysine-residue succinyltransferase] S-succinyldihydrolipoyllysine (R02570, EC 2.3.1.61). Catalysed by 2-oxoglutarate dehydrogenase E2 component (dihydrolipoamide succinyltransferase): BTN50_1980.
(6) Enzyme N6-(dihydrolipoyl)lysine <=> Enzyme N6-(lipoyl)lysine. Enzyme N6-(dihydrolipoyl)lysine + NAD+ <=> Enzyme N6-(lipoyl)lysine + NADH + H+ (R07618, EC 1.8.1.4). Catalysed by dihydrolipoyl dehydrogenase: BTN50_1793.
(7) Succinyl-CoA <=> Succinate. ATP + Succinate + CoA <=> ADP + Orthophosphate + Succinyl-CoA (R00405, EC 6.2.1.5). Catalysed by succinyl-CoA synthetase alpha subunit: BTN50_1982; succinyl-CoA synthetase beta subunit: BTN50_1981.
(8) Succinate <=> Fumarate. Quinone + Succinate <=> Hydroquinone + Fumarate (R02164, EC 1.3.5.1). Catalysed by succinate dehydrogenase flavoprotein subunit: BTN50_1977; succinate dehydrogenase iron-sulfur subunit: BTN50_1978; succinate dehydrogenase cytochrome b subunit: BTN50_1975; succinate dehydrogenase membrane anchor subunit: BTN50_1976; succinate dehydrogenase flavoprotein subunit: BTN50_1073; succinate dehydrogenase iron-sulfur subunit: BTN50_1074; succinate dehydrogenase subunit C: BTN50_1075; succinate dehydrogenase subunit D: BTN50_1076.
(9) Fumarate <=> (S)-Malate. (S)-Malate <=> Fumarate + H2O (R01082, EC 4.2.1.2). Catalysed by fumarate hydratase, class I: BTN50_1552.
(10) (S)-Malate <=> Oxaloacetate. (S)-Malate + NAD+ <=> Oxaloacetate + NADH + H+ (R00342, EC 1.1.1.37). Catalysed by malate dehydrogenase: BTN50_1209.

## Pyruvate oxidation, pyruvate => acetyl-CoA (module M00307, complete in this genome)
(1) Pyruvate + Thiamin diphosphate => 2-(alpha-Hydroxyethyl)thiamine diphosphate. Pyruvate + Thiamin diphosphate <=> 2-(alpha-Hydroxyethyl)thiamine diphosphate + CO2 (R00014, EC 1.2.4.1). Catalysed by pyruvate dehydrogenase E1 component: BTN50_0001.
(2) 2-(alpha-Hydroxyethyl)thiamine diphosphate + Enzyme N6-(lipoyl)lysine <=> [Dihydrolipoyllysine-residue acetyltransferase] S-acetyldihydrolipoyllysine + Thiamin diphosphate (R03270, EC 1.2.4.1). Catalysed by pyruvate dehydrogenase E1 component: BTN50_0001.
(3) [Dihydrolipoyllysine-residue acetyltransferase] S-acetyldihydrolipoyllysine <=> Acetyl-CoA + Enzyme N6-(dihydrolipoyl)lysine. Acetyl-CoA + Enzyme N6-(dihydrolipoyl)lysine <=> CoA + [Dihydrolipoyllysine-residue acetyltransferase] S-acetyldihydrolipoyllysine (R02569, EC 2.3.1.12). Catalysed by pyruvate dehydrogenase E2 component (dihydrolipoyllysine-residue acetyltransferase): BTN50_1792.
  Alternative to steps 1-3: Pyruvate => Acetyl-CoA. Pyruvate + CoA + NAD+ <=> Acetyl-CoA + CO2 + NADH + H+ (R00209, EC 1.2.1.104). Catalysed by pyruvate dehydrogenase E1 component: BTN50_0001; dihydrolipoyl dehydrogenase: BTN50_1793; pyruvate dehydrogenase E2 component (dihydrolipoyllysine-residue acetyltransferase): BTN50_1792.
(4) Enzyme N6-(dihydrolipoyl)lysine <=> Enzyme N6-(lipoyl)lysine. Reaction R07618 (BTN50_1793), as in step 6 of module M00009.

## Further reactions
  Oxaloacetate => Phosphoenolpyruvate. ATP + Oxaloacetate <=> ADP + Phosphoenolpyruvate + CO2 (R00341, EC 4.1.1.49). Catalysed by phosphoenolpyruvate carboxykinase (ATP): BTN50_0968.

## Modules complete in this genome
  Citrate cycle, first carbon oxidation, oxaloacetate => 2-oxoglutarate (M00010)
  Citrate cycle, second carbon oxidation, 2-oxoglutarate => oxaloacetate (M00011)
  Gluconeogenesis, oxaloacetate => fructose-6P (M00003)
  Citrate cycle (TCA cycle, Krebs cycle) (M00009)
  Pyruvate oxidation, pyruvate => acetyl-CoA (M00307)
